One subsystem of Path2Models BMID000000141889, a genome-scale metabolic model of Leishmania braziliensis MHOM/BR/75/M2904: 1 reaction and 1 gene.
The model assigns no subsystems; reactions are grouped by the KEGG pathway of their KEGG reaction, so a group may be only a fragment of its pathway. Arrows are two-way because the pipeline did not curate directions.

- 2 Farnesyl diphosphate ⇌ diphosphate(3-) + presqualene diphosphate in the intracellular. farnesyl-diphosphate:farnesyl-diphosphate farnesyltransferase (EC 2.5.1.-, 2.5.1.103, 2.5.1.21, 2.5.1.96), encoded by LBRM_31_3310. KEGG R00702.

Subsystem: Carotenoid biosynthesis